Protein modification > phosphorylation > TKL protein kinase superfamily > RLCK-IX receptor-like protein kinase families > receptor-like protein kinase (RLCK-IXb)
Coffea canephora, MapMan bin assignment (PLAZA 5.0)

Identifier: 18.4.1.39.2
Parent bin: Protein modification > phosphorylation > TKL protein kinase superfamily > RLCK-IX receptor-like protein kinase families

Genes assigned to this bin (10):
Cc00_g03660, Cc02_g38070, Cc01_g12780, Cc09_g02160, Cc02_g04620, Cc08_g10940, Cc06_g11690, Cc02_g02710, Cc00_g00130, Cc04_g01630
